INTS8: predicted functional interactions
Reactome functional interaction network. Organism: Homo sapiens.

INTS8 has a predicted functional interaction (classifier score) with PPP2CA (0.88), PPP2R1A (0.88).